Protein biosynthesis > organelle machinery > plastidial ribosome biogenesis > large ribosomal subunit proteome > component bL9c
Physcomitrium patens, MapMan bin assignment (MapMan store resource 542)

Identifier: 17.6.2.2.7
Parent bin: Protein biosynthesis > organelle machinery > plastidial ribosome biogenesis > large ribosomal subunit proteome

Genes assigned to this bin (4):
- pp3c1_5300v3.1
- pp3c1_5320v3.1
- pp3c2_34110v3.1
- pp3c2_34120v3.1
